Organism: Balnearium lithotrophicum. Proteins placed by automatic annotation (unreviewed entries).

Member: 3-deoxy-8-phosphooctulonate synthase (EC 2.5.1.55). Genes: kdsA (SAMN06269117_10153, A0A521AC11)
  D-arabinose 5-phosphate + phosphoenolpyruvate + H2O = 3-deoxy-alpha-D-manno-2-octulosonate-8-phosphate + phosphate [RHEA:14053]

Pathway: lipopolysaccharide biosynthesis (bacterial outer membrane biogenesis) in Balnearium lithotrophicum.
